Pathway: Propanoate metabolism - Lactobacillus gallinarum
KEGG pathway lgl00640
Organism: Lactobacillus gallinarum (Prokaryotes > Bacteria > Bacilli > Lactobacillus)
Derived from the reference map by orthology, which does not show that the pathway is active here.
Class: Metabolism > Carbohydrate metabolism

[Reactions]
- Propanoyl phosphate <=> Propanoyl-CoA. Propanoyl-CoA + Orthophosphate <=> Propanoyl phosphate + CoA (R00921, EC 2.3.1.8). Catalysed by phosphate acetyltransferase: eutD (AO203_06335).
- Propanoate <=> Propanoyl phosphate. ATP + Propanoate <=> ADP + Propanoyl phosphate (R01353, EC 2.7.2.1). Catalysed by acetate kinase: AO203_05055, AO203_06485.
- Acetyl-CoA => Malonyl-CoA. ATP + Acetyl-CoA + HCO3- <=> ADP + Orthophosphate + Malonyl-CoA (R00742, EC 6.4.1.2). Catalysed by acetyl-CoA carboxylase, biotin carboxylase subunit: AO203_04670; acetyl-CoA carboxylase carboxyl transferase subunit alpha: AO203_04680, AO203_07910; acetyl-CoA carboxylase carboxyl transferase subunit beta: AO203_04675; acetyl-CoA carboxylase biotin carboxyl carrier protein: AO203_04660.
- 2-Hydroxybutanoic acid <=> 2-Oxobutanoate. 2-Hydroxybutanoic acid + NAD+ <=> 2-Oxobutanoate + NADH + H+ (R01000, EC 1.1.1.27). Catalysed by L-lactate dehydrogenase: ldh (AO203_01580), AO203_07455, AO203_11270.
